# Cell cycle organisation > mitosis and meiosis > sister chromatid separation > cohesin loading > SCC2-SCC4 adherin complex > adherin (SCC4)

Organism: Coffea canephora
Source: MapMan bin assignment (PLAZA 5.0)

Genes assigned to this bin (2):
- Cc01_g15520
- Cc01_g15530

Identifier: 13.3.4.2.1.2
Parent bin: Cell cycle organisation > mitosis and meiosis > sister chromatid separation > cohesin loading > SCC2-SCC4 adherin complex
